Organism: Kaustia mangrovi R1DC25, genome GCF_015482775.1 (Alphaproteobacteria); 15 of 15 orthologous groups of one pathway present.

- NuoB, NADH:ubiquinone oxidoreductase 20 kD subunit (chain B) or related Fe-S oxidoreductase (COG0377; EC 7.1.1.2): HW532_RS20155 (WP_246479331.1, 183 aa)
- NuoD, NADH:ubiquinone oxidoreductase 49 kD subunit (chain D) (COG0649; EC 7.1.1.2): HW532_RS20170 (WP_213162171.1, 396 aa)
- NuoK, NADH:ubiquinone oxidoreductase subunit 11 or 4L (chain K) (COG0713; EC 7.1.1.2): HW532_RS20210 (WP_213162179.1, 102 aa)
- NuoA, NADH:ubiquinone oxidoreductase subunit 3 (chain A) (COG0838; EC 7.1.1.2): HW532_RS20150 (WP_213162167.1, 121 aa)
- NuoJ, NADH:ubiquinone oxidoreductase subunit 6 (chain J) (COG0839; EC 7.1.1.2): HW532_RS20205 (WP_213162178.1, 204 aa)
- NuoC, NADH:ubiquinone oxidoreductase 27 kD subunit (chain C) (COG0852; EC 7.1.1.2): HW532_RS20160 (WP_213162169.1, 203 aa)
- NuoH, NADH:ubiquinone oxidoreductase subunit 1 (chain H) (COG1005; EC 7.1.1.2): HW532_RS20190 (WP_213162175.1, 349 aa)
- NuoN, NADH:ubiquinone oxidoreductase subunit 2 (chain N) (COG1007; EC 7.1.1.2): HW532_RS20225 (WP_213162182.1, 480 aa)
- NuoM, NADH:ubiquinone oxidoreductase subunit 4 (chain M) (COG1008; EC 7.1.1.2): HW532_RS20220 (WP_213162181.1, 503 aa)
- NuoL, Membrane H+-translocase/NADH:ubiquinone oxidoreductase subunit 5 (chain L)/Multisubunit Na+/H+ antiporter, MnhA subunit (COG1009; EC 7.1.1.2): HW532_RS04410 (WP_213163245.1, 787 aa), HW532_RS20215 (WP_213162180.1, 642 aa)
- NuoG, NADH dehydrogenase/NADH:ubiquinone oxidoreductase 75 kD subunit (chain G) (COG1034; EC 7.1.1.2): HW532_RS20185 (WP_213162174.1, 698 aa)
- NuoI, Formate hydrogenlyase subunit 6/NADH:ubiquinone oxidoreductase 23 kD subunit (chain I) (COG1143; EC 7.1.1.2): HW532_RS03760 (WP_246479510.1, 692 aa), HW532_RS20200 (WP_213162177.1, 162 aa)
- NuoF, NADH:ubiquinone oxidoreductase, NADH-binding 51 kD subunit (chain F) (COG1894; EC 7.1.1.2): HW532_RS11355 (WP_213160590.1, 569 aa), HW532_RS16220 (WP_213161458.1, 519 aa), HW532_RS20180 (WP_213162173.1, 432 aa)
- NuoE, NADH:ubiquinone oxidoreductase 24 kD subunit (chain E) (COG1905; EC 7.1.1.2): HW532_RS11355 (WP_213160590.1, 569 aa), HW532_RS16225 (WP_213161459.1, 157 aa), HW532_RS20175 (WP_213162172.1, 352 aa)
- NDUFA12, NADH:ubiquinone oxidoreductase NDUFA12 subunit (Leigh syndrome) (COG3761): HW532_RS19785 (WP_213162104.1, 129 aa)

Pathway or system: NADH dehydrogenase.
